Protein modification > lipidation > glycophosphatidylinositol (GPI) anchor addition > GPI pre-assembly
Lotus japonicus, MapMan bin assignment (MapMan store resource 543)

Identifier: 18.3.4.1
Parent bin: Protein modification > lipidation > glycophosphatidylinositol (GPI) anchor addition
Child terms with annotated genes: Protein modification > lipidation > glycophosphatidylinositol (GPI) anchor addition > GPI pre-assembly > GPI N-acetylglucosamine transferase complex (6); Protein modification > lipidation > glycophosphatidylinositol (GPI) anchor addition > GPI pre-assembly > N-acetylglucosaminyl-phosphatidylinositol de-N-acetylase (PIG-L) (2); Protein modification > lipidation > glycophosphatidylinositol (GPI) anchor addition > GPI pre-assembly > mannosyltransferase-I complex (2); Protein modification > lipidation > glycophosphatidylinositol (GPI) anchor addition > GPI pre-assembly > mannosyltransferase-II (PIG-V) (2); Protein modification > lipidation > glycophosphatidylinositol (GPI) anchor addition > GPI pre-assembly > mannosyltransferase-III (PIG-B) (1); Protein modification > lipidation > glycophosphatidylinositol (GPI) anchor addition > GPI pre-assembly > phosphoethanolamine transferase-I (PIG-N) (1); Protein modification > lipidation > glycophosphatidylinositol (GPI) anchor addition > GPI pre-assembly > phosphoethanolamine transferase-II (PIG-F) (1); Protein modification > lipidation > glycophosphatidylinositol (GPI) anchor addition > GPI pre-assembly > phosphodiesterase (PIG-O) (2)

Protein modification > lipidation > glycophosphatidylinositol (GPI) anchor addition > GPI pre-assembly > GPI N-acetylglucosamine transferase complex (6):
- lotjagi3g1v0103000
- lotjagi3g1v0496300
- lotjagi2g1v0354600
- lotjagi3g1v0520600
- lotjagi3g1v0166500
- lotjagi1g1v0668600

Protein modification > lipidation > glycophosphatidylinositol (GPI) anchor addition > GPI pre-assembly > N-acetylglucosaminyl-phosphatidylinositol de-N-acetylase (PIG-L) (2):
- lotjagi4g1v0026800
- lotjagi6g1v0005800

Protein modification > lipidation > glycophosphatidylinositol (GPI) anchor addition > GPI pre-assembly > mannosyltransferase-I complex (2):
lotjagi3g1v0315600, lotjagi6g1v0207600

Protein modification > lipidation > glycophosphatidylinositol (GPI) anchor addition > GPI pre-assembly > mannosyltransferase-II (PIG-V) (2):
lotjagi2g1v0367300 lotjagi1g1v0112800

Protein modification > lipidation > glycophosphatidylinositol (GPI) anchor addition > GPI pre-assembly > mannosyltransferase-III (PIG-B) (1):
lotjagi4g1v0294500

Protein modification > lipidation > glycophosphatidylinositol (GPI) anchor addition > GPI pre-assembly > phosphoethanolamine transferase-I (PIG-N) (1):
- lotjagi1g1v0604500

Protein modification > lipidation > glycophosphatidylinositol (GPI) anchor addition > GPI pre-assembly > phosphoethanolamine transferase-II (PIG-F) (1):
lotjagi6g1v0206200

Protein modification > lipidation > glycophosphatidylinositol (GPI) anchor addition > GPI pre-assembly > phosphodiesterase (PIG-O) (2):
- lotjagi4g1v0317600
- lotjagi2g1v0125700
